EMBL GEMs Pontibacillus yanchengensis Y32: Pyruvate metabolism
Organism: Pontibacillus yanchengensis Y32
8 reactions and 11 genes.
The model file names no subsystems; reactions are grouped by the subsystem or pathway that their identifiers have in BiGG, VMH, KEGG or MetaCyc, so a group may be only a fragment of its pathway.

- Acetate + ATP ⇌ Acetyl phosphate + ADP in the cytosol. Acetate kinase (EC 2.7.2.15), encoded by WP_036817147.1.
- Acetyl-CoA + Phosphate ⇌ Acetyl phosphate + Coenzyme A in the cytosol. Phosphotransacetylase (EC 2.3.1.8), encoded by WP_036815777.1.
- Acetate + ATP + Coenzyme A → Acetyl-CoA + AMP + Diphosphate in the cytosol. Acetyl-CoA synthetase (EC 6.2.1.1), encoded by WP_036822265.1 or WP_036822974.1 or (WP_036819533.1 and WP_036822974.1).
- Acetaldehyde + Coenzyme A + Nicotinamide adenine dinucleotide ⇌ Acetyl-CoA + H+ + Nicotinamide adenine dinucleotide - reduced in the cytosol. Acetaldehyde dehydrogenase (acetylating) (EC 1.2.1.10), encoded by WP_036824757.1.
- ATP [cytosol] + H2O [cytosol] + Sodium [cytosol] → ADP [cytosol] + H+ [cytosol] + Phosphate [cytosol] + Sodium [extracellular space]. Sodium transport out via ABC system (EC 3.6.3.15, 3.6.3.7), encoded by WP_036816770.1 and WP_084102977.1.
- Coenzyme A + Pyruvate → Acetyl-CoA + Formate in the cytosol. Pyruvate formate lyase (EC 2.3.1.54), encoded by WP_036821536.1.
- Acetaldehyde + H+ + Nicotinamide adenine dinucleotide - reduced → Ethanol + Nicotinamide adenine dinucleotide in the cytosol. Alcohol dehydrogenase  reverse rxn  acetaldehyde   ethanol (EC 1.1.1.71), encoded by WP_036823488.1.
- Ethanol + Nicotinamide adenine dinucleotide ⇌ Acetaldehyde + H+ + Nicotinamide adenine dinucleotide - reduced in the cytosol. Alcohol dehydrogenase (ethanol) (EC 1.1.1.71), encoded by WP_036815086.1 or WP_036823488.1.

Genes: WP_036824757.1, WP_036817147.1, WP_036822265.1, WP_036822974.1, WP_036819533.1, WP_036823488.1, WP_036815086.1, WP_036816770.1, WP_084102977.1, WP_036821536.1, WP_036815777.1